Organism: Marchantia polymorpha
Source: MapMan bin assignment (MapMan store resource 538)

Nucleoporin (1):
mapoly0022s0121

Nucleoporin (1):
mapoly0005s0044

MapMan bin: Protein translocation > nucleus > nuclear pore complex (NPC) > cytoplasmic filaments
Identifier: 23.5.1.7
Parent bin: Protein translocation > nucleus > nuclear pore complex (NPC)
Child terms with annotated genes: Protein translocation > nucleus > nuclear pore complex (NPC) > cytoplasmic filaments > nucleoporin (NUP214) (1); Protein translocation > nucleus > nuclear pore complex (NPC) > cytoplasmic filaments > nucleoporin (CG1) (1)
